Riboflavin metabolism in Chryseobacterium aquaticum KCTC 12483
Subsystem of EMBL GEMs Chryseobacterium aquaticum KCTC 12483, a genome-scale metabolic model of Chryseobacterium aquaticum KCTC 12483. It holds 3 reactions and 5 genes.
The model file names no subsystems; reactions are grouped by the subsystem or pathway that their identifiers have in BiGG, VMH, KEGG or MetaCyc, so a group may be only a fragment of its pathway.

1. ACP1 FMN (ACP1_FMN), EC 3.1.3.2
   FMN + H2O => Phosphate + Riboflavin  (cytosol)
   Genes: WP_056011414.1

2. GTP cyclohydrolase II (GTPCII)
   GTP + 3 H2O => Formate + 2 H+ + Diphosphate + 2 5 Diamino 6 hydroxy 4 5 phosphoribosylamino pyrimidine  (cytosol)
   Genes: WP_050380527.1 or WP_056012553.1 or WP_056017631.1

3. Diaminohydroxyphosphoribosylaminopyrimidine deaminase (DHPPDA)
   H+ + H2O + 2 5 Diamino 6 hydroxy 4 5 phosphoribosylamino pyrimidine => 5-Amino-6-(5'-phosphoribosylamino)uracil + Ammonium  (cytosol)
   Genes: WP_056016038.1

Genes: WP_056011414.1, WP_056016038.1, WP_050380527.1, WP_056012553.1, WP_056017631.1